# Purine metabolism - Methylorubrum thiocyanatum JCM 10893
KEGG pathway mthc00230
Organism: Methylorubrum thiocyanatum JCM 10893
Projected from a reference pathway through KEGG orthologs, so not all of it need apply to this organism.
Only part of this genome's gene assignments is listed here.
Class: Metabolism > Nucleotide metabolism

Guanine ribonucleotide degradation, GMP => Urate (module M00959, partly present):
1. GMP => Guanosine. GMP + H2O <=> Guanosine + Orthophosphate (R01227, EC 3.1.3.5). Catalysed by 5'/3'-nucleotidase: surE (JCM10893A_47980).
2. Guanosine <=> Guanine. Reaction R02147.
3. Guanine => Xanthine. Guanine + H2O <=> Xanthine + Ammonia (R01676, EC 3.5.4.3). Catalysed by guanine deaminase: guaD (JCM10893A_28760).
4. Xanthine => Urate. Reaction R02103 or R02107.

Further reactions:
* 5'-Phosphoribosyl-N-formylglycinamide => 2-(Formamido)-N1-(5'-phosphoribosyl)acetamidine. ATP + 5'-Phosphoribosyl-N-formylglycinamide + L-Glutamine + H2O <=> ADP + Orthophosphate + 2-(Formamido)-N1-(5'-phosphoribosyl)acetamidine + L-Glutamate (R04463, EC 6.3.5.3). Catalysed by phosphoribosylformylglycinamidine synthase subunit PurL: purL (JCM10893A_40460).
* 2-(Formamido)-N1-(5'-phosphoribosyl)acetamidine => Aminoimidazole ribotide. ATP + 2-(Formamido)-N1-(5'-phosphoribosyl)acetamidine <=> ADP + Orthophosphate + Aminoimidazole ribotide (R04208, EC 6.3.3.1). Catalysed by phosphoribosylformylglycinamidine cyclo-ligase: purM (JCM10893A_17790).
* IMP => Inosine. IMP + H2O <=> Inosine + Orthophosphate (R01126, EC 3.1.3.5). Catalysed by 5'/3'-nucleotidase: surE.
* AMP => Adenosine. AMP + H2O <=> Adenosine + Orthophosphate (R00183, EC 3.1.3.5). Catalysed by 5'/3'-nucleotidase: surE.
* (S)-Allantoin <=> Allantoate. (S)-Allantoin + H2O <=> Allantoate (R02425, EC 3.5.2.5). Catalysed by allantoinase: puuE (JCM10893A_28940).
* Xanthosine 5'-phosphate => GMP. ATP + Xanthosine 5'-phosphate + Ammonia <=> AMP + Diphosphate + GMP (R01230, EC 6.3.5.2). Catalysed by GMP synthase (glutamine-hydrolysing): guaA (JCM10893A_08530).
* Xanthosine 5'-phosphate => GMP. ATP + Xanthosine 5'-phosphate + L-Glutamine + H2O <=> AMP + Diphosphate + GMP + L-Glutamate (R01231, EC 6.3.5.2). Catalysed by GMP synthase (glutamine-hydrolysing): guaA.
* Hypoxanthine => IMP. IMP + Diphosphate <=> Hypoxanthine + 5-Phospho-alpha-D-ribose 1-diphosphate (R01132, EC 2.4.2.8). Catalysed by hypoxanthine phosphoribosyltransferase: hpt (JCM10893A_09220).
* dAMP <=> Deoxyadenosine. dAMP + H2O <=> Deoxyadenosine + Orthophosphate (R02088, EC 3.1.3.5). Catalysed by 5'/3'-nucleotidase: surE.
* Xanthine => Xanthosine 5'-phosphate. Xanthosine 5'-phosphate + Diphosphate <=> Xanthine + 5-Phospho-alpha-D-ribose 1-diphosphate (R02142, EC 2.4.2.8). Catalysed by hypoxanthine phosphoribosyltransferase: hpt.
* Xanthosine 5'-phosphate => Xanthosine. Xanthosine 5'-phosphate + H2O <=> Xanthosine + Orthophosphate (R02719, EC 3.1.3.5). Catalysed by 5'/3'-nucleotidase: surE.
* ATP => AMP. ATP + H2O <=> AMP + Diphosphate (R00087, EC 3.6.1.9). Catalysed by nucleoside triphosphate diphosphatase: mazG (JCM10893A_51620).
* Guanine => GMP. GMP + Diphosphate <=> Guanine + 5-Phospho-alpha-D-ribose 1-diphosphate (R01229, EC 2.4.2.8). Catalysed by hypoxanthine phosphoribosyltransferase: hpt.
* dGMP <=> Deoxyguanosine. dGMP + H2O <=> Deoxyguanosine + Orthophosphate (R01968, EC 3.1.3.5). Catalysed by 5'/3'-nucleotidase: surE.
* GTP => GMP. GTP + H2O <=> GMP + Diphosphate (R00426, EC 3.6.1.9). Catalysed by nucleoside triphosphate diphosphatase: mazG.
* ITP => IMP. ITP + H2O <=> IMP + Diphosphate (R00720, EC 3.6.1.66, 3.6.1.8). Catalysed by nucleoside triphosphate diphosphatase: mazG.
* 3'-AMP => Adenosine. 3'-AMP + H2O <=> Adenosine + Orthophosphate (R01562, EC 3.1.3.6). Catalysed by 5'/3'-nucleotidase: surE.
* Guanosine 3'-phosphate => Guanosine. Guanosine 3'-phosphate + H2O <=> Guanosine + Orthophosphate (R02148, EC 3.1.3.6). Catalysed by 5'/3'-nucleotidase: surE.
* Sulfate => Adenylyl sulfate. ATP + Sulfate <=> Diphosphate + Adenylyl sulfate (R00529, EC 2.7.7.4). Catalysed by sulfate adenylyltransferase subunit 2: cysD (JCM10893A_16120).

Modules complete in this genome:
* De novo purine biosynthesis, PRPP + glutamine => IMP (M00048)
